Multi-process regulation > SnRK1-kinase regulatory system > SnRK1 protein kinase complex > regulatory subunit gamma
Oryza sativa ssp. indica, MapMan bin assignment (PLAZA 5.0)

Identifier: 27.3.1.3
Parent bin: Multi-process regulation > SnRK1-kinase regulatory system > SnRK1 protein kinase complex

Genes assigned to this bin (4):
OsR498G0101423200.01, OsR498G0102593400.01, OsR498G0408401400.01, OsR498G0101599100.01
